Organism: Brassica rapa
Source: MapMan bin assignment (PLAZA 5.0)

Genes assigned to this bin (3):
- BraA02t05858Z
- BraA07t28222Z
- BraA09t36755Z

MapMan bin: Chromatin organisation > nucleosome remodeling > ISWI chromatin remodeling complexes > ISWI-CDM complex > component MSI3
Identifier: 12.4.2.2.2
Parent bin: Chromatin organisation > nucleosome remodeling > ISWI chromatin remodeling complexes > ISWI-CDM complex
